A KEGG organism pathway
Organism: Brachybacterium faecium (Prokaryotes > Bacteria > Actinomycetota > Brachybacterium)
Projected from a reference pathway through KEGG orthologs, so not all of it need apply to this organism.

## Reaction sequence 1
1. L-Aspartate => 4-Phospho-L-aspartate. ATP + L-Aspartate <=> ADP + 4-Phospho-L-aspartate (R00480, EC 2.7.2.4). Catalysed by aspartate kinase: Bfae_28320.
2. 4-Phospho-L-aspartate => L-Aspartate 4-semialdehyde. L-Aspartate 4-semialdehyde + Orthophosphate + NADP+ <=> 4-Phospho-L-aspartate + NADPH + H+ (R02291, EC 1.2.1.11). Catalysed by aspartate-semialdehyde dehydrogenase: Bfae_28310.
3. L-Aspartate 4-semialdehyde <=> L-Homoserine. L-Homoserine + NAD+ <=> L-Aspartate 4-semialdehyde + NADH + H+ (R01773, EC 1.1.1.3). Catalysed by homoserine dehydrogenase: Bfae_19340. Alternatively: L-Homoserine + NADP+ <=> L-Aspartate 4-semialdehyde + NADPH + H+ (R01775, EC 1.1.1.3). Catalysed by homoserine dehydrogenase: Bfae_19340.
4. L-Homoserine => O-Phospho-L-homoserine. ATP + L-Homoserine <=> ADP + O-Phospho-L-homoserine (R01771, EC 2.7.1.39). Catalysed by homoserine kinase: Bfae_19320.
5. O-Phospho-L-homoserine => L-Threonine. O-Phospho-L-homoserine + H2O <=> L-Threonine + Orthophosphate (R01466, EC 4.2.3.1). Catalysed by threonine synthase: Bfae_19330.

## Reaction sequence 2
1. L-Aspartate => 4-Phospho-L-aspartate. Reaction R00480 (Bfae_28320), as in step 1 of reaction sequence 1.
2. 4-Phospho-L-aspartate => L-Aspartate 4-semialdehyde. Reaction R02291 (Bfae_28310), as in step 2 of reaction sequence 1.
3. L-Aspartate 4-semialdehyde => L-2,4-Diaminobutanoate. L-Glutamate + L-Aspartate 4-semialdehyde <=> 2-Oxoglutarate + L-2,4-Diaminobutanoate (R06977, EC 2.6.1.76). Catalysed by diaminobutyrate-2-oxoglutarate transaminase: Bfae_15450, Bfae_24810.
4. L-2,4-Diaminobutanoate => N(gamma)-Acetyldiaminobutyrate. L-2,4-Diaminobutanoate + Acetyl-CoA <=> N(gamma)-Acetyldiaminobutyrate + CoA (R06978, EC 2.3.1.178). Catalysed by L-2,4-diaminobutyric acid acetyltransferase: Bfae_24800.
5. N(gamma)-Acetyldiaminobutyrate => Ectoine. N(gamma)-Acetyldiaminobutyrate <=> H2O + Ectoine (R06979, EC 4.2.1.108). Catalysed by L-ectoine synthase: Bfae_24820.

## Reaction sequence 3
1. Choline => Betaine aldehyde. Choline + Oxygen <=> Betaine aldehyde + Hydrogen peroxide (R01022, EC 1.1.3.17). Catalysed by choline oxidase: Bfae_22540.
2. Betaine aldehyde => Betaine. Betaine aldehyde + NAD+ + H2O <=> Betaine + NADH + 2 H+ (R02565, EC 1.2.1.8). Catalysed by betaine-aldehyde dehydrogenase: Bfae_22530. Alternatively: Betaine aldehyde + NADP+ + H2O <=> Betaine + NADPH + 2 H+ (R02566, EC 1.2.1.8). Catalysed by betaine-aldehyde dehydrogenase: Bfae_22530. Alternatively: Betaine aldehyde + Oxygen + H2O <=> Betaine + Hydrogen peroxide (R08211, EC 1.1.3.17). Catalysed by choline oxidase: Bfae_22540.

## Reaction sequence 4
1. 3-Phospho-D-glycerate <=> 3-Phosphonooxypyruvate. 3-Phospho-D-glycerate + NAD+ <=> 3-Phosphonooxypyruvate + NADH + H+ (R01513, EC 1.1.1.95). Catalysed by D-3-phosphoglycerate dehydrogenase / 2-oxoglutarate reductase: Bfae_18780.
2. 3-Phosphonooxypyruvate <=> O-Phospho-L-serine. O-Phospho-L-serine + 2-Oxoglutarate <=> 3-Phosphonooxypyruvate + L-Glutamate (R04173, EC 2.6.1.52). Catalysed by phosphoserine aminotransferase: Bfae_13530.
3. O-Phospho-L-serine => L-Serine. O-Phospho-L-serine + H2O <=> L-Serine + Orthophosphate (R00582, EC 3.1.3.3). Catalysed by phosphoserine phosphatase: Bfae_15880.

## Reaction sequence 5
1. Glycine + Lipoylprotein <=> [Protein]-S8-aminomethyldihydrolipoyllysine + CO2 (R03425, EC 1.4.4.2). Catalysed by glycine cleavage system P protein (glycine dehydrogenase): Bfae_12400.
2. [Protein]-S8-aminomethyldihydrolipoyllysine + Tetrahydrofolate <=> Dihydrolipoylprotein + 5,10-Methylenetetrahydrofolate + Ammonia (R04125, EC 2.1.2.10). Catalysed by glycine cleavage system T protein (aminomethyltransferase): Bfae_12380.
3. Dihydrolipoylprotein => Lipoylprotein. Dihydrolipoylprotein + NAD+ <=> Lipoylprotein + NADH + H+ (R03815, EC 1.8.1.4). Catalysed by dihydrolipoyl dehydrogenase: Bfae_16430.
4. From the substrate of step 2: Glycine + Tetrahydrofolate => Ammonia + 5,10-Methylenetetrahydrofolate. Glycine + Tetrahydrofolate + NAD+ <=> 5,10-Methylenetetrahydrofolate + Ammonia + CO2 + NADH + H+ (R01221, EC 1.4.1.27). Catalysed by glycine cleavage system P protein (glycine dehydrogenase): Bfae_12400; dihydrolipoyl dehydrogenase: Bfae_16430; glycine cleavage system T protein (aminomethyltransferase): Bfae_12380; glycine cleavage system H protein: Bfae_12390.

## Further reactions
- Glycine <=> L-Serine. 5,10-Methylenetetrahydrofolate + Glycine + H2O <=> Tetrahydrofolate + L-Serine (R00945, EC 2.1.2.1). Catalysed by glycine hydroxymethyltransferase: Bfae_21370.
- L-Serine => Pyruvate. L-Serine <=> Pyruvate + Ammonia (R00220, EC 4.3.1.17, 4.3.1.19). Catalysed by L-serine dehydratase: Bfae_12590; threonine dehydratase: Bfae_09210.
- Ectoine => 5-Hydroxyectoine. Ectoine + 2-Oxoglutarate + Oxygen <=> 5-Hydroxyectoine + Succinate + CO2 (R08050, EC 1.14.11.55). Catalysed by ectoine hydroxylase: Bfae_05540.
- Glycine <=> L-2-Amino-3-oxobutanoic acid. Acetyl-CoA + Glycine <=> CoA + L-2-Amino-3-oxobutanoic acid (R00371, EC 2.3.1.29). Catalysed by glycine C-acetyltransferase: Bfae_02780.
- L-Threonine => 2-Oxobutanoate. L-Threonine <=> 2-Oxobutanoate + Ammonia (R00996, EC 4.3.1.19). Catalysed by threonine dehydratase: Bfae_09210.
- L-Threonine => L-2-Amino-3-oxobutanoic acid. L-Threonine + NAD+ <=> L-2-Amino-3-oxobutanoic acid + NADH + H+ (R01465, EC 1.1.1.103). Catalysed by threonine 3-dehydrogenase: Bfae_02770.
- L-Serine => L-Tryptophan. L-Serine + Indoleglycerol phosphate <=> L-Tryptophan + D-Glyceraldehyde 3-phosphate + H2O (R02722, EC 4.2.1.20). Catalysed by tryptophan synthase alpha chain: Bfae_14910; tryptophan synthase beta chain: Bfae_14900.
- D-Glycerate => 2-Phospho-D-glycerate. D-Glycerate + ATP <=> 2-Phospho-D-glycerate + ADP (R08572, EC 2.7.1.165). Catalysed by glycerate 2-kinase: Bfae_08140, Bfae_20350.
- 2-Phospho-D-glycerate <=> 3-Phospho-D-glycerate (R01518, EC 5.4.2.11). Catalysed by 2,3-bisphosphoglycerate-dependent phosphoglycerate mutase: Bfae_08870.

The pathway described above: Glycine, serine and threonine metabolism - Brachybacterium faecium
KEGG pathway bfa00260
Class: Metabolism > Amino acid metabolism

Serine is derived from 3-phospho-D-glycerate, an intermediate of glycolysis, and glycine is derived from serine. Threonine is an essential amino acid, which animals cannot synthesize. In bacteria and plants, threonine is derived from aspartate.

## Modules complete in this genome
- Serine biosynthesis, glycerate-3P => serine (M00020)
- Ectoine biosynthesis, aspartate => ectoine (M00033)
- Threonine biosynthesis, aspartate => homoserine => threonine (M00018)
- Betaine biosynthesis, choline => betaine (M00555)
- Glycine cleavage system (M00621)
